# Caprolactam degradation - Streptomyces viridosporus
KEGG pathway svd00930
Organism: Streptomyces viridosporus (Prokaryotes > Bacteria > Actinomycetota > Streptomyces)
Projected from a reference pathway through KEGG orthologs, so not all of it need apply to this organism.
Class: Metabolism > Xenobiotics biodegradation and metabolism

## Reactions
* Adipate semialdehyde => Adipate. Adipate semialdehyde + NADP+ + H2O <=> Adipate + NADPH + H+ (R05099, EC 1.2.1.4). Catalysed by NADP-dependent aldehyde dehydrogenase: CP969_10400, CP969_21185.
* 5-Carboxy-2-pentenoyl-CoA => (3S)-3-Hydroxyadipyl-CoA. 5-Carboxy-2-pentenoyl-CoA + H2O <=> (3S)-3-Hydroxyadipyl-CoA (R06942, EC 4.2.1.17). Catalysed by enoyl-CoA hydratase: CP969_26400; 3-hydroxyacyl-CoA dehydrogenase / enoyl-CoA hydratase / 3-hydroxybutyryl-CoA epimerase: CP969_32175.
* (3S)-3-Hydroxyadipyl-CoA => 3-Oxoadipyl-CoA. (3S)-3-Hydroxyadipyl-CoA + NAD+ <=> 3-Oxoadipyl-CoA + NADH + H+ (R06941, EC 1.1.1.35). Catalysed by 3-hydroxyacyl-CoA dehydrogenase / enoyl-CoA hydratase / 3-hydroxybutyryl-CoA epimerase: CP969_32175.

## Compounds on the reference map, across all species
Cyclohexanone; Cyclohexylamine; Cyclohexanol; 2-Hydroxycyclohexan-1-one; N-(6-Aminohexanoyl)-6-aminohexanoate; epsilon-Caprolactone; 3-Oxoadipyl-CoA; 6-Aminohexanoate; Cyclohexylsulfamate; 6-Hydroxyhexan-6-olide; trans-1,2-Cyclohexanediol; 1,8-Diazacyclotetradecane-2,9-dione; Adipate semialdehyde; 6-Hydroxyhexanoic acid; Adipate; Cyclohexane-1,2-dione; epsilon-Caprolactam; Cyclohexane; N-Cyclohexylformamide; Cyclohexyl isocyanide; cis-1,2-Cyclohexanediol; Adipyl-CoA; 5-Carboxy-2-pentenoyl-CoA; (3S)-3-Hydroxyadipyl-CoA; [N-(6-Aminohexanoyl)]n; 6-Aminohexanoate cyclic oligomer

## Related pathways
* Benzoate degradation
